Propanoate degradation in Mycobacterium angelicum

Class: Organic acid metabolism. Proteins placed by automatic annotation (unreviewed entries).

Member: aconitate hydratase (EC 4.2.1.3); 2-methylisocitrate dehydratase (EC 4.2.1.99). Genes: acnA (BST12_16045, A0A1W9ZQT9)
  citrate = D-threo-isocitrate [RHEA:10336]
  (2S,3R)-3-hydroxybutane-1,2,3-tricarboxylate = 2-methyl-cis-aconitate + H2O [RHEA:17941]
Member: 2-methylisocitrate dehydratase (EC 4.2.1.99). Genes: leuC (BST12_06060, A0A1X0A2Q3)
  (2S,3R)-3-hydroxybutane-1,2,3-tricarboxylate = 2-methyl-cis-aconitate + H2O [RHEA:17941]
